Pathway: Novobiocin biosynthesis - Microbacterium plantarum
KEGG pathway mpln00401
Organism: Microbacterium plantarum (Prokaryotes > Bacteria > Actinomycetota > Microbacterium)
Projected from a reference pathway through KEGG orthologs, so not all of it need apply to this organism.
Class: Metabolism > Biosynthesis of other secondary metabolites

[Reactions]
L-Tyrosine <=> 3-(4-Hydroxyphenyl)pyruvate. L-Tyrosine + 2-Oxoglutarate <=> 3-(4-Hydroxyphenyl)pyruvate + L-Glutamate (R00734, EC 2.6.1.1, 2.6.1.9). Catalysed by aspartate aminotransferase: VC184_03820; histidinol-phosphate aminotransferase: VC184_04875, VC184_15855.
Prephenate => 3-(4-Hydroxyphenyl)pyruvate. Prephenate + NAD+ <=> 3-(4-Hydroxyphenyl)pyruvate + CO2 + NADH + H+ (R01728, EC 1.3.1.12). Catalysed by prephenate dehydrogenase: VC184_13010.

[Compounds on the reference map, across all species]
L-Tyrosine; L-Proline; Prephenate; 3-(4-Hydroxyphenyl)pyruvate; Coumermycin A1; Novobiocin; Clorobiocin; 3-Dimethylallyl-4-hydroxyphenylpyruvate; 3-Dimethylallyl-4-hydroxymandelic acid; 3-Dimethylallyl-4-hydroxybenzoate; 3-Dimethylallyl-4-hydroxybenzaldehyde; 3-Dimethylallyl-beta-hydroxy-L-tyrosyl-[pcp]; L-Tyrosyl-[pcp]; beta-Hydroxy-L-tyrosyl-[pcp]; beta-Keto-L-tyrosyl-[pcp]; 2-Hydroxy-beta-keto-L-tyrosyl-[pcp]; 3-Amino-4,7-dihydroxycoumarin; 3-Amino-4,7-dihydroxy-8-chlorocoumarin; L-Prolyl-[pcp]; Chlorobiocic acid; Novclobiocin 105; Novclobiocin 104; Novobiocic acid; Demethyldecarbamoylnovobiocin; Decarbamoylnovobiocin; 3-Methylpyrrole-2,4-dicarboxylic acid; Coumermic acid; Coumermycin D; dTDP-5-dimethyl-L-lyxose; Pyrrole-2-carbonyl-[pcp]; 8-Demethylnovobiocic acid; 5-[[(4,7-Dihydroxy-2-oxo-2H-1-benzopyran-3-yl)amino]carbonyl]-4-methyl-1H-pyrrole-3-carboxylate

[Drugs]
Coumermycin (USAN)

[Related pathways]
Arginine and proline metabolism; Phenylalanine, tyrosine and tryptophan biosynthesis; Polyketide sugar unit biosynthesis
